# Amino acid metabolism > biosynthesis > aspartate family > aspartate-derived amino acids > lysine > diaminopimelate decarboxylase

Organism: Tripterygium wilfordii
Source: MapMan bin assignment (PLAZA 5.0)

Genes assigned to this bin (2):
- TWI31G0810
- TWI79G1570

Identifier: 4.1.2.2.3.5
Parent bin: Amino acid metabolism > biosynthesis > aspartate family > aspartate-derived amino acids > lysine
